Pathway: Fatty acid degradation - Lacinutrix sp. Bg11-31
KEGG pathway laci00071
Organism: Lacinutrix sp. Bg11-31 (Prokaryotes > Bacteria > Bacteroidota > Lacinutrix)
Projected from a reference pathway through KEGG orthologs, so not all of it need apply to this organism.
Class: Metabolism > Lipid metabolism

## Reactions
* (S)-3-Hydroxyhexadecanoyl-CoA <=> 3-Oxopalmitoyl-CoA. (S)-3-Hydroxyhexadecanoyl-CoA + NAD+ <=> 3-Oxopalmitoyl-CoA + NADH + H+ (R04737, EC 1.1.1.35). Catalysed by 3-hydroxyacyl-CoA dehydrogenase: CW733_02025.
* 3-Oxopalmitoyl-CoA <=> Tetradecanoyl-CoA + Acetyl-CoA. Tetradecanoyl-CoA + Acetyl-CoA <=> CoA + 3-Oxopalmitoyl-CoA (R03991, EC 2.3.1.16). Catalysed by acetyl-CoA acyltransferase: CW733_02020.
* (S)-3-Hydroxytetradecanoyl-CoA <=> 3-Oxotetradecanoyl-CoA. (S)-3-Hydroxytetradecanoyl-CoA + NAD+ <=> 3-Oxotetradecanoyl-CoA + NADH (R04739, EC 1.1.1.35). Catalysed by 3-hydroxyacyl-CoA dehydrogenase: CW733_02025.
* 3-Oxotetradecanoyl-CoA <=> Lauroyl-CoA + Acetyl-CoA. Lauroyl-CoA + Acetyl-CoA <=> CoA + 3-Oxotetradecanoyl-CoA (R03858, EC 2.3.1.16). Catalysed by acetyl-CoA acyltransferase: CW733_02020.
* (S)-3-Hydroxydodecanoyl-CoA <=> 3-Oxododecanoyl-CoA. (S)-3-Hydroxydodecanoyl-CoA + NAD+ <=> 3-Oxododecanoyl-CoA + NADH + H+ (R04741, EC 1.1.1.35). Catalysed by 3-hydroxyacyl-CoA dehydrogenase: CW733_02025.
* 3-Oxododecanoyl-CoA <=> Decanoyl-CoA + Acetyl-CoA. Decanoyl-CoA + Acetyl-CoA <=> CoA + 3-Oxododecanoyl-CoA (R04742, EC 2.3.1.16). Catalysed by acetyl-CoA acyltransferase: CW733_02020.
* (S)-Hydroxydecanoyl-CoA <=> 3-Oxodecanoyl-CoA. (S)-Hydroxydecanoyl-CoA + NAD+ <=> 3-Oxodecanoyl-CoA + NADH + H+ (R04743, EC 1.1.1.35). Catalysed by 3-hydroxyacyl-CoA dehydrogenase: CW733_02025.
* 3-Oxodecanoyl-CoA <=> Octanoyl-CoA + Acetyl-CoA. Octanoyl-CoA + Acetyl-CoA <=> CoA + 3-Oxodecanoyl-CoA (R03778, EC 2.3.1.16). Catalysed by acetyl-CoA acyltransferase: CW733_02020.
* (S)-3-Hydroxyoctanoyl-CoA <=> 3-Oxooctanoyl-CoA. (S)-3-Hydroxyoctanoyl-CoA + NAD+ <=> 3-Oxooctanoyl-CoA + NADH + H+ (R04745, EC 1.1.1.35). Catalysed by 3-hydroxyacyl-CoA dehydrogenase: CW733_02025.
* 3-Oxooctanoyl-CoA <=> Hexanoyl-CoA + Acetyl-CoA. Hexanoyl-CoA + Acetyl-CoA <=> CoA + 3-Oxooctanoyl-CoA (R04747, EC 2.3.1.16). Catalysed by acetyl-CoA acyltransferase: CW733_02020.
* (S)-Hydroxyhexanoyl-CoA <=> 3-Oxohexanoyl-CoA. (S)-Hydroxyhexanoyl-CoA + NAD+ <=> 3-Oxohexanoyl-CoA + NADH + H+ (R04748, EC 1.1.1.35). Catalysed by 3-hydroxyacyl-CoA dehydrogenase: CW733_02025.
* 3-Oxohexanoyl-CoA <=> Butanoyl-CoA + Acetyl-CoA. Acetyl-CoA + Butanoyl-CoA <=> CoA + 3-Oxohexanoyl-CoA (R01177, EC 2.3.1.16, 2.3.1.9). Catalysed by acetyl-CoA C-acetyltransferase: CW733_05235; acetyl-CoA acyltransferase: CW733_02020.
* (S)-3-Hydroxybutanoyl-CoA <=> Acetoacetyl-CoA. (S)-3-Hydroxybutanoyl-CoA + NAD+ <=> Acetoacetyl-CoA + NADH + H+ (R01975, EC 1.1.1.35). Catalysed by 3-hydroxyacyl-CoA dehydrogenase: CW733_02025.
* Acetoacetyl-CoA <=> Acetyl-CoA. 2 Acetyl-CoA <=> CoA + Acetoacetyl-CoA (R00238, EC 2.3.1.16, 2.3.1.9). Catalysed by acetyl-CoA C-acetyltransferase: CW733_05235; acetyl-CoA acyltransferase: CW733_02020.
* Hexadecanoic acid <=> Palmitoyl-CoA. ATP + Hexadecanoic acid + CoA <=> AMP + Palmitoyl-CoA + Diphosphate (R01280, EC 6.2.1.3). Catalysed by long-chain-fatty-acid---CoA ligase: CW733_02035.
* Glutaryl-CoA => Crotonoyl-CoA. Glutaryl-CoA + FAD <=> FADH2 + Crotonoyl-CoA + CO2 (R02487, EC 1.3.8.6). Catalysed by glutaryl-CoA dehydrogenase: CW733_10860.
* Aldehyde <=> Fatty acid. Aldehyde + NAD+ + H2O <=> Fatty acid + NADH + H+ (R00631, EC 1.2.1.3). Catalysed by aldehyde dehydrogenase (NAD+): CW733_03480.

## Modules complete in this genome
* beta-Oxidation, acyl-CoA synthesis (M00086)
